Organism: Amborella trichopoda
Source: AmborellaCyc enzyme list, placed on PMN pathways by enzyme name (computationally predicted pathway/genome database)

Reactions in order:
1. salicylate + UDP-α-D-glucose => salicylate 2-O-β-D-glucoside + UDP + H+ (EC 2.4.1)
   enzyme: salicylate glucosyltransferase, encoded by V1.0_SCAFFOLD00009.192, V1.0_SCAFFOLD00016.209, V1.0_SCAFFOLD00036.184, V1.0_SCAFFOLD00169.2, V1.0_SCAFFOLD00169.4, V1.0_SCAFFOLD00066.218

Genes (6): V1.0_SCAFFOLD00009.192, V1.0_SCAFFOLD00016.209, V1.0_SCAFFOLD00036.184, V1.0_SCAFFOLD00169.2, V1.0_SCAFFOLD00169.4, V1.0_SCAFFOLD00066.218

The pathway described above is: salicylate glucosides biosynthesis IV

Identifier: PWY-6762
Synonyms: SA glucosides biosynthesis IV; salicylate 2-O-β-D-glucoside biosynthesis; salicylic acid glucosides biosynthesis IV; SAG-β-D-glucoside biosynthesis; salicylic acid 2-O-β-D-glucoside biosynthesis
Pathway class: Salicylate Biosynthesis
Evidence in the reference record: experimental
References: PMID 20177744, 18248508

Summary (from the reference record of this pathway):
General Background Salicylic acid (salicylate; SA) is an aromatic compound commonly found throughout the plant kingdom that is also found in some bacteria. In plants SA affects numerous biological and physiological processes, including plant defense (via the systematic acquired resistance system [PMID 15283665, 12873532]), allelopathy, flowering, and stomatal movement. Given its important signaling role, plants often chemically modify SA by attaching glycosyl, methyl, or other groups to SA to alters its activity, volatility, or other properties. In particular, salicylate 2-O-β-D-glucoside (SAG) is believed to be more water-soluble than SA, thus enabling it enter the vacuole more easily via an ABC transporter or a H+-antiporter [PMID 15032822, 15871031]. This process may serve to prevent plants from being over-exposed to active SA and/or may enable the storage of this important signaling compound [PMID 18248508]. Notably, in some species, enzymes that perform this glucosylation are up-regulated as levels of SA rise. About This Pathway A number of plant species have been shown to catalyze the formation of SAG, such as Nicotiana tabacum (tobacco) [PMID 15871031], Populus (poplar) species and hybrids, [PMID 20177744, 17599371], Brassica napus [PMID 19449088], and Oryza sativa (rice) [PMID 12228500]. SAG may be further modified to produce additional salicylate glucosides that differ between species. For example, 2,5-dihydroxybenzoate 2-O-β-D-glucoside is made by Arabidopsis thaliana col (see salicylate glucosides biosynthesis I) [PMID 18248508].
